Membrane bioenergetics in Nocardiopsis ganjiahuensis DSM 45031
Subsystem of EMBL GEMs Nocardiopsis ganjiahuensis DSM 45031, a genome-scale metabolic model of Nocardiopsis ganjiahuensis DSM 45031. It holds 3 reactions and 4 genes.
The model file names no subsystems; reactions are grouped by the subsystem or pathway that their identifiers have in BiGG, VMH, KEGG or MetaCyc, so a group may be only a fragment of its pathway.

1. FMN reductase  NADPH dependent (FMNRy)
   FMN + H+ + NADPH -> NADP+ + Flavin mononucleotide reduced  (cytosol)

2. NADH dehydrogenase  Menaquinone 7  no proton (NADH4)
   H+ + NADH + Menaquinone 7 -> NAD+ + Menaquinol 7  (cytosol)
   Genes: WP_017586272.1 or WP_040702668.1

3. Nitrate reductase (NTR3B)
   2 H+ [cytosol] + Nitrate [cytosol] + Menaquinol 7 [cytosol] -> H2O [cytosol] + Nitrite [cytosol] + 2 H+ [extracellular space] + Menaquinone 7 [cytosol]
   Genes: WP_017586536.1 and WP_017586537.1